CDP-diacylglycerol biosynthesis in Thioalkalivibrio halophilus

Class: Phospholipid metabolism. Proteins placed by automatic annotation (unreviewed entries).

Sub-pathway: CDP-diacylglycerol from sn-glycerol 3-phosphate
Step 3 of 3: phosphatidate cytidylyltransferase (EC 2.7.7.41). Genes: B1A74_11790 (A0A1V2ZWB6)
  a 1,2-diacyl-sn-glycero-3-phosphate + CTP + H(+) = a CDP-1,2-diacyl-sn-glycerol + diphosphate [RHEA:16229]
